Menaquinone biosynthesis in Gordonia bronchialis DSM 43247

Class: Quinol/quinone metabolism. Proteins placed by automatic annotation (unreviewed entries).

Sub-pathway: menaquinol from 1,4-dihydroxy-2-naphthoate
Step 1 of 2: 1,4-dihydroxy-2-naphthoate polyprenyltransferase (EC 2.5.1.74). Genes: menA (Gbro_1051, D0L4D6)
  an all-trans-polyprenyl diphosphate + 1,4-dihydroxy-2-naphthoate + H(+) = a 2-demethylmenaquinol + CO2 + diphosphate [RHEA:26478]
Step 2 of 2: demethylmenaquinone methyltransferase (EC 2.1.1.163). Genes: menG (Gbro_1096, D0L4V2)
  a 2-demethylmenaquinol + S-adenosyl-L-methionine = a menaquinol + S-adenosyl-L-homocysteine + H(+) [RHEA:42640]

Not placed at a step:
Member: o-succinylbenzoate synthase (EC 4.2.1.113). Genes: menC (Gbro_3795, D0L344)
  (1R,6R)-6-hydroxy-2-succinyl-cyclohexa-2,4-diene-1-carboxylate = 2-succinylbenzoate + H2O [RHEA:10196]
Member: 2-succinyl-5-enolpyruvyl-6-hydroxy-3-cyclohexene-1-carboxylic-acid synthase (EC 2.2.1.9). Genes: menD (Gbro_1092, D0L4U8)
  isochorismate + 2-oxoglutarate + H(+) = 5-enolpyruvoyl-6-hydroxy-2-succinyl-cyclohex-3-ene-1-carboxylate + CO2 [RHEA:25593]
Member: 1,4-dihydroxy-2-naphthoyl-CoA synthase (EC 4.1.3.36). Genes: menB (Gbro_1084, D0L4U1), menB (Gbro_2930, D0L9X3)
  2-succinylbenzoyl-CoA + H(+) = 1,4-dihydroxy-2-naphthoyl-CoA + H2O [RHEA:26562]
Other members. Genes: Gbro_1156 (D0L512)
